A KEGG organism pathway
Organism: Desulfocapsa sulfexigens (Prokaryotes > Bacteria > Thermodesulfobacteriota > Desulfocapsa)
The steps and any description are KEGG's general ones. This genome's genes are matched to them by orthology.

Reaction sequence 1 (genes listed for only part of it)
(1) AMP => IMP. Reaction R00181. No gene is listed for this step.
(2) IMP => Inosine. IMP + H2O <=> Inosine + Orthophosphate (R01126, EC 3.1.3.5, 3.1.3.-). Catalysed by 5'/3'-nucleotidase: UWK_01410; 5'-nucleotidase / UDP-sugar diphosphatase: UWK_01678; GMP/IMP 5'-nucleotidase: UWK_01603.
(3) From the substrate of step 1: AMP => Adenosine. AMP + H2O <=> Adenosine + Orthophosphate (R00183, EC 3.1.3.5). Catalysed by 5'/3'-nucleotidase: UWK_01410; 5'-nucleotidase / UDP-sugar diphosphatase: UWK_01678.
(4) Adenosine => Inosine. Adenosine + H2O <=> Inosine + Ammonia (R01560, EC 3.5.4.4). Catalysed by purine-nucleoside/S-methyl-5'-thioadenosine phosphorylase / adenosine deaminase: UWK_01172.
(5) Inosine <=> Hypoxanthine. Inosine + Orthophosphate <=> Hypoxanthine + alpha-D-Ribose 1-phosphate (R01863, EC 2.4.2.1). Catalysed by purine-nucleoside phosphorylase: UWK_00024; purine-nucleoside/S-methyl-5'-thioadenosine phosphorylase / adenosine deaminase: UWK_01172; purine/pyrimidine-nucleoside phosphorylase: UWK_00289.
(6) Hypoxanthine => Xanthine. Hypoxanthine + NAD+ + H2O <=> Xanthine + NADH + H+ (R01768, EC 1.17.1.4). Catalysed by xanthine dehydrogenase molybdenum-binding subunit: UWK_01315; xanthine dehydrogenase FAD-binding subunit: UWK_01316; xanthine dehydrogenase iron-sulfur-binding subunit: UWK_01317.
(7) Xanthine => Urate. Xanthine + NAD+ + H2O <=> Urate + NADH + H+ (R02103, EC 1.17.1.4). Catalysed by xanthine dehydrogenase molybdenum-binding subunit: UWK_01315; xanthine dehydrogenase FAD-binding subunit: UWK_01316; xanthine dehydrogenase iron-sulfur-binding subunit: UWK_01317.

Reaction sequence 2
(1) GMP => Guanosine. GMP + H2O <=> Guanosine + Orthophosphate (R01227, EC 3.1.3.5, 3.1.3.-). Catalysed by 5'/3'-nucleotidase: UWK_01410; 5'-nucleotidase / UDP-sugar diphosphatase: UWK_01678; GMP/IMP 5'-nucleotidase: UWK_01603.
(2) Guanosine <=> Guanine. Guanosine + Orthophosphate <=> Guanine + alpha-D-Ribose 1-phosphate (R02147, EC 2.4.2.1). Catalysed by purine-nucleoside phosphorylase: UWK_00024; purine-nucleoside/S-methyl-5'-thioadenosine phosphorylase / adenosine deaminase: UWK_01172; purine/pyrimidine-nucleoside phosphorylase: UWK_00289.
(3) Guanine => Xanthine. Guanine + H2O <=> Xanthine + Ammonia (R01676, EC 3.5.4.3). Catalysed by guanine deaminase: UWK_01318.
(4) Xanthine => Urate. Reaction R02103 (UWK_01315, UWK_01316, UWK_01317), as in step 7 of reaction sequence 1.

Reaction sequence 3 (genes listed for only part of it)
(1) 5-Phospho-alpha-D-ribose 1-diphosphate + L-Glutamine => 5-Phosphoribosylamine. 5-Phosphoribosylamine + Diphosphate + L-Glutamate <=> L-Glutamine + 5-Phospho-alpha-D-ribose 1-diphosphate + H2O (R01072, EC 2.4.2.14). Catalysed by amidophosphoribosyltransferase: UWK_01260.
(2) 5-Phosphoribosylamine => 5'-Phosphoribosylglycinamide. ATP + 5-Phosphoribosylamine + Glycine <=> ADP + Orthophosphate + 5'-Phosphoribosylglycinamide (R04144, EC 6.3.4.13). Catalysed by phosphoribosylamine---glycine ligase: UWK_03000.
(3) 5'-Phosphoribosylglycinamide => 5'-Phosphoribosyl-N-formylglycinamide. 10-Formyltetrahydrofolate + 5'-Phosphoribosylglycinamide <=> Tetrahydrofolate + 5'-Phosphoribosyl-N-formylglycinamide (R04325, EC 2.1.2.2). Catalysed by phosphoribosylglycinamide formyltransferase 1: UWK_02923.
(4) 5'-Phosphoribosyl-N-formylglycinamide => 2-(Formamido)-N1-(5'-phosphoribosyl)acetamidine. ATP + 5'-Phosphoribosyl-N-formylglycinamide + L-Glutamine + H2O <=> ADP + Orthophosphate + 2-(Formamido)-N1-(5'-phosphoribosyl)acetamidine + L-Glutamate (R04463, EC 6.3.5.3). Catalysed by phosphoribosylformylglycinamidine synthase: UWK_01240.
(5) 2-(Formamido)-N1-(5'-phosphoribosyl)acetamidine => Aminoimidazole ribotide. ATP + 2-(Formamido)-N1-(5'-phosphoribosyl)acetamidine <=> ADP + Orthophosphate + Aminoimidazole ribotide (R04208, EC 6.3.3.1). Catalysed by phosphoribosylformylglycinamidine cyclo-ligase: UWK_03133.
(6) Aminoimidazole ribotide => 5-Carboxyamino-1-(5-phospho-D-ribosyl)imidazole. Reaction R07404. No gene is listed for this step.
(7) 5-Carboxyamino-1-(5-phospho-D-ribosyl)imidazole <=> 1-(5-Phospho-D-ribosyl)-5-amino-4-imidazolecarboxylate (R07405, EC 5.4.99.18). Catalysed by 5-(carboxyamino)imidazole ribonucleotide mutase: UWK_03057.
(8) 1-(5-Phospho-D-ribosyl)-5-amino-4-imidazolecarboxylate <=> 1-(5'-Phosphoribosyl)-5-amino-4-(N-succinocarboxamide)-imidazole. ATP + 1-(5-Phospho-D-ribosyl)-5-amino-4-imidazolecarboxylate + L-Aspartate <=> ADP + Orthophosphate + 1-(5'-Phosphoribosyl)-5-amino-4-(N-succinocarboxamide)-imidazole (R04591, EC 6.3.2.6). Catalysed by phosphoribosylaminoimidazole-succinocarboxamide synthase: UWK_02743.
(9) 1-(5'-Phosphoribosyl)-5-amino-4-(N-succinocarboxamide)-imidazole <=> 1-(5'-Phosphoribosyl)-5-amino-4-imidazolecarboxamide. 1-(5'-Phosphoribosyl)-5-amino-4-(N-succinocarboxamide)-imidazole <=> Fumarate + 1-(5'-Phosphoribosyl)-5-amino-4-imidazolecarboxamide (R04559, EC 4.3.2.2). Catalysed by adenylosuccinate lyase: UWK_02880.
(10) 1-(5'-Phosphoribosyl)-5-amino-4-imidazolecarboxamide => 1-(5'-Phosphoribosyl)-5-formamido-4-imidazolecarboxamide. 10-Formyltetrahydrofolate + 1-(5'-Phosphoribosyl)-5-amino-4-imidazolecarboxamide <=> Tetrahydrofolate + 1-(5'-Phosphoribosyl)-5-formamido-4-imidazolecarboxamide (R04560, EC 2.1.2.3). Catalysed by phosphoribosylaminoimidazolecarboxamide formyltransferase / IMP cyclohydrolase: UWK_01891.
(11) 1-(5'-Phosphoribosyl)-5-formamido-4-imidazolecarboxamide <=> IMP. IMP + H2O <=> 1-(5'-Phosphoribosyl)-5-formamido-4-imidazolecarboxamide (R01127, EC 3.5.4.10). Catalysed by phosphoribosylaminoimidazolecarboxamide formyltransferase / IMP cyclohydrolase: UWK_01891.

Reaction sequence 4 (genes listed for only part of it)
(1) IMP => Xanthosine 5'-phosphate. IMP + NAD+ + H2O <=> Xanthosine 5'-phosphate + NADH + H+ (R01130, EC 1.1.1.205). Catalysed by IMP dehydrogenase: UWK_00509.
(2) Xanthosine 5'-phosphate => GMP. ATP + Xanthosine 5'-phosphate + Ammonia <=> AMP + Diphosphate + GMP (R01230, EC 6.3.5.2). Catalysed by GMP synthase (glutamine-hydrolysing): UWK_00510, UWK_00328. Alternatively: ATP + Xanthosine 5'-phosphate + L-Glutamine + H2O <=> AMP + Diphosphate + GMP + L-Glutamate (R01231, EC 6.3.5.2). Catalysed by GMP synthase (glutamine-hydrolysing): UWK_00510, UWK_00328.
(3) GMP <=> GDP. ATP + GMP <=> ADP + GDP (R00332, EC 2.7.4.8). Catalysed by guanylate kinase: UWK_02129.
(4) GDP <=> GTP. Reaction R00330. No gene is listed for this step.

Reaction sequence 5 (genes listed for only part of it)
(1) IMP => N6-(1,2-Dicarboxyethyl)-AMP. GTP + IMP + L-Aspartate <=> GDP + Orthophosphate + N6-(1,2-Dicarboxyethyl)-AMP (R01135, EC 6.3.4.4). Catalysed by adenylosuccinate synthase: UWK_02309.
(2) N6-(1,2-Dicarboxyethyl)-AMP => AMP. N6-(1,2-Dicarboxyethyl)-AMP <=> Fumarate + AMP (R01083, EC 4.3.2.2). Catalysed by adenylosuccinate lyase: UWK_02880.
(3) AMP <=> ADP. ATP + AMP <=> 2 ADP (R00127, EC 2.7.4.3). Catalysed by adenylate kinase: UWK_02742, UWK_00454.
(4) ADP <=> ATP. Reaction R00331. No gene is listed for this step.

Further reactions
* D-Ribose 5-phosphate => 5-Phospho-alpha-D-ribose 1-diphosphate. ATP + D-Ribose 5-phosphate <=> AMP + 5-Phospho-alpha-D-ribose 1-diphosphate (R01049, EC 2.7.6.1). Catalysed by ribose-phosphate pyrophosphokinase: UWK_03539, UWK_02496.
* Adenine => Hypoxanthine. Adenine + H2O <=> Hypoxanthine + Ammonia (R01244, EC 3.5.4.2). Catalysed by adenine deaminase: UWK_02582.
* Hypoxanthine => IMP. IMP + Diphosphate <=> Hypoxanthine + 5-Phospho-alpha-D-ribose 1-diphosphate (R01132, EC 2.4.2.8). Catalysed by hypoxanthine phosphoribosyltransferase: UWK_01754.
* Adenine <=> Deoxyadenosine. Deoxyadenosine + Orthophosphate <=> Adenine + 2-Deoxy-D-ribose 1-phosphate (R02557, EC 2.4.2.1). Catalysed by purine-nucleoside phosphorylase: UWK_00024.
* dAMP <=> dADP. ATP + dAMP <=> ADP + dADP (R01547, EC 2.7.4.3). Catalysed by adenylate kinase: UWK_02742, UWK_00454.
* dAMP <=> Deoxyadenosine. dAMP + H2O <=> Deoxyadenosine + Orthophosphate (R02088, EC 3.1.3.5). Catalysed by 5'/3'-nucleotidase: UWK_01410; 5'-nucleotidase / UDP-sugar diphosphatase: UWK_01678.
* Deoxyinosine <=> Hypoxanthine. Deoxyinosine + Orthophosphate <=> Hypoxanthine + 2-Deoxy-D-ribose 1-phosphate (R02748, EC 2.4.2.1). Catalysed by purine-nucleoside phosphorylase: UWK_00024.
* Adenosine <=> Adenine. Adenosine + Orthophosphate <=> Adenine + alpha-D-Ribose 1-phosphate (R01561, EC 2.4.2.1). Catalysed by purine-nucleoside phosphorylase: UWK_00024; purine-nucleoside/S-methyl-5'-thioadenosine phosphorylase / adenosine deaminase: UWK_01172; purine/pyrimidine-nucleoside phosphorylase: UWK_00289.
* Xanthine => Xanthosine 5'-phosphate. Xanthosine 5'-phosphate + Diphosphate <=> Xanthine + 5-Phospho-alpha-D-ribose 1-diphosphate (R02142, EC 2.4.2.8). Catalysed by hypoxanthine phosphoribosyltransferase: UWK_01754.
* Xanthosine 5'-phosphate => Xanthosine. Xanthosine 5'-phosphate + H2O <=> Xanthosine + Orthophosphate (R02719, EC 3.1.3.5). Catalysed by 5'/3'-nucleotidase: UWK_01410; 5'-nucleotidase / UDP-sugar diphosphatase: UWK_01678.
* Xanthosine <=> Xanthine. Xanthosine + Orthophosphate <=> Xanthine + alpha-D-Ribose 1-phosphate (R02297, EC 2.4.2.1). Catalysed by purine-nucleoside phosphorylase: UWK_00024; purine/pyrimidine-nucleoside phosphorylase: UWK_00289.
* Carbamoyl phosphate => HCO3- + Ammonia. ATP + Ammonia + HCO3- <=> ADP + Carbamoyl phosphate + H2O (R00150, EC 2.7.2.2). Catalysed by carbamate kinase: UWK_01307.
* ADP => P1,P4-Bis(5'-adenosyl)tetraphosphate. ADP + ATP <=> Orthophosphate + P1,P4-Bis(5'-adenosyl)tetraphosphate (R00126, EC 2.7.7.53). Catalysed by ATP adenylyltransferase: UWK_01712.
* ADP => dADP. dADP + Thioredoxin disulfide + H2O <=> Thioredoxin + ADP (R02017, EC 1.17.4.1). Catalysed by ribonucleoside-diphosphate reductase alpha chain: UWK_03434.
* ATP => 3',5'-Cyclic AMP. ATP <=> 3',5'-Cyclic AMP + Diphosphate (R00089, EC 4.6.1.1). Catalysed by adenylate cyclase: UWK_01126, UWK_03145, UWK_00738, UWK_02541, UWK_00157, UWK_01380.
* Guanine => GMP. GMP + Diphosphate <=> Guanine + 5-Phospho-alpha-D-ribose 1-diphosphate (R01229, EC 2.4.2.8). Catalysed by hypoxanthine phosphoribosyltransferase: UWK_01754.
* GDP => dGDP. dGDP + Thioredoxin disulfide + H2O <=> GDP + Thioredoxin (R02019, EC 1.17.4.1). Catalysed by ribonucleoside-diphosphate reductase alpha chain: UWK_03434.
* dGTP => dGMP. dGTP + H2O <=> dGMP + Diphosphate (R01855, EC 3.6.1.-). Catalysed by XTP/dITP diphosphohydrolase: UWK_01093.
* dGMP <=> Deoxyguanosine. dGMP + H2O <=> Deoxyguanosine + Orthophosphate (R01968, EC 3.1.3.5). Catalysed by 5'/3'-nucleotidase: UWK_01410; 5'-nucleotidase / UDP-sugar diphosphatase: UWK_01678.
* dGMP <=> dGDP. ATP + dGMP <=> ADP + dGDP (R02090, EC 2.7.4.8). Catalysed by guanylate kinase: UWK_02129.
* N6-Succino-2-amino-2'-deoxyadenylate => dZMP. N6-Succino-2-amino-2'-deoxyadenylate <=> dZMP + Fumarate (R12851, EC 4.3.2.2). Catalysed by adenylosuccinate lyase: UWK_02880.
* dZMP => dZDP. dZMP + ATP <=> dZDP + ADP (R12852, EC 2.7.4.8). Catalysed by guanylate kinase: UWK_02129.
* Deoxyguanosine <=> Guanine. Deoxyguanosine + Orthophosphate <=> Guanine + 2-Deoxy-D-ribose 1-phosphate (R01969, EC 2.4.2.1). Catalysed by purine-nucleoside phosphorylase: UWK_00024.
* dGTP => Deoxyguanosine. dGTP + H2O <=> Deoxyguanosine + Triphosphate (R01856, EC 3.1.5.1). Catalysed by dGTPase: UWK_02397, UWK_00181.
* GTP => Guanosine 3'-diphosphate 5'-triphosphate. ATP + GTP <=> AMP + Guanosine 3'-diphosphate 5'-triphosphate (R00429, EC 2.7.6.5). Catalysed by GTP diphosphokinase / guanosine-3',5'-bis(diphosphate) 3'-diphosphatase: UWK_02087, UWK_01915; GTP pyrophosphokinase: UWK_03176, UWK_01402.
* Guanosine 3'-diphosphate 5'-triphosphate <=> Guanosine 3',5'-bis(diphosphate). Guanosine 3'-diphosphate 5'-triphosphate + H2O <=> Guanosine 3',5'-bis(diphosphate) + Orthophosphate (R03409, EC 3.6.1.11, 3.6.1.40). Catalysed by exopolyphosphatase: UWK_01588; exopolyphosphatase / guanosine-5'-triphosphate,3'-diphosphate pyrophosphatase: UWK_00638.
* Guanosine 3',5'-bis(diphosphate) <=> GDP. Guanosine 3',5'-bis(diphosphate) + H2O <=> GDP + Diphosphate (R00336, EC 3.1.7.2). Catalysed by GTP diphosphokinase / guanosine-3',5'-bis(diphosphate) 3'-diphosphatase: UWK_02087, UWK_01915.
* GTP => 3',5'-Cyclic GMP. GTP <=> 3',5'-Cyclic GMP + Diphosphate (R00434, EC 4.6.1.1). Catalysed by adenylate cyclase: UWK_01126, UWK_03145, UWK_00738, UWK_02541, UWK_00157, UWK_01380.
* ITP => IMP. ITP + H2O <=> IMP + Diphosphate (R00720, EC 3.6.1.66). Catalysed by XTP/dITP diphosphohydrolase: UWK_01093.
* XTP => Xanthosine 5'-phosphate. XTP + H2O <=> Xanthosine 5'-phosphate + Diphosphate (R02720, EC 3.6.1.66). Catalysed by XTP/dITP diphosphohydrolase: UWK_01093.
* dITP => 2'-Deoxyinosine 5'-phosphate. dITP + H2O <=> 2'-Deoxyinosine 5'-phosphate + Diphosphate (R03531, EC 3.6.1.66). Catalysed by XTP/dITP diphosphohydrolase: UWK_01093.
* 3'-AMP => Adenosine. 3'-AMP + H2O <=> Adenosine + Orthophosphate (R01562, EC 3.1.3.6). Catalysed by 5'/3'-nucleotidase: UWK_01410.
* Guanosine 3'-phosphate => Guanosine. Guanosine 3'-phosphate + H2O <=> Guanosine + Orthophosphate (R02148, EC 3.1.3.6). Catalysed by 5'/3'-nucleotidase: UWK_01410.
* Sulfate => Adenylyl sulfate. ATP + Sulfate <=> Diphosphate + Adenylyl sulfate (R00529, EC 2.7.7.4). Catalysed by sulfate adenylyltransferase: UWK_02284.
* Adenylyl sulfate => 3'-Phosphoadenylyl sulfate. ATP + Adenylyl sulfate <=> ADP + 3'-Phosphoadenylyl sulfate (R00509, EC 2.7.1.25). Catalysed by adenylylsulfate kinase: UWK_01784.
* Adenylyl sulfate => P1,P4-Bis(5'-adenosyl)tetraphosphate. Adenylyl sulfate + ATP <=> Sulfate + P1,P4-Bis(5'-adenosyl)tetraphosphate (R01618, EC 2.7.7.53). Catalysed by ATP adenylyltransferase: UWK_01712.

Name of this pathway: Purine metabolism - Desulfocapsa sulfexigens
KEGG pathway dsf00230
Class: Metabolism > Nucleotide metabolism

Modules complete in this genome
* PRPP biosynthesis, ribose-5P => PRPP (M00005)
* Guanine ribonucleotide degradation, GMP => Urate (M00959)
* Adenine ribonucleotide degradation, AMP => Urate (M00958)
